One subsystem of AGORA2 Massilioclostridium coli DSM 103344, a genome-scale metabolic model of Massilioclostridium coli DSM 103344, version 2.01: 96 reactions and 106 genes.
Reactions are grouped by the subsystem they have in other AGORA2 strains.

1. Demand for ATP, Cytosolic
   ATP + H2O -> ADP + H+ + phosphate  (cytoplasm)

2. DNA replication
   -> DNA replication  (cytoplasm)
   Genes: (BQ2683_RS05180 and (BQ2683_RS02655 or BQ2683_RS03375) and BQ2683_RS02200 and BQ2683_RS09575 and (BQ2683_RS07710 or BQ2683_RS00165 or BQ2683_RS11775) and (BQ2683_RS09945 or BQ2683_RS06880 or BQ2683_RS00855) and BQ2683_RS05175 and (BQ2683_RS02465 or BQ2683_RS12595 or BQ2683_RS00290) and BQ2683_RS05155 and BQ2683_RS02630 and BQ2683_RS05735 and BQ2683_RS05145 and BQ2683_RS07445 and BQ2683_RS07450 and BQ2683_RS09190) or BQ2683_RS07990 or BQ2683_RS10670

3. Protein biosynthesis
   -> Protein biosynthesis  (cytoplasm)
   Genes: (BQ2683_RS08200 and BQ2683_RS03775 and BQ2683_RS07740 and BQ2683_RS03875 and BQ2683_RS06365 and BQ2683_RS06150 and BQ2683_RS07750 and BQ2683_RS03810 and BQ2683_RS05320 and BQ2683_RS03770 and BQ2683_RS03900 and BQ2683_RS05755 and BQ2683_RS03815 and BQ2683_RS05185 and BQ2683_RS00295 and BQ2683_RS01255 and BQ2683_RS02020 and BQ2683_RS08015 and BQ2683_RS06235 and BQ2683_RS05760 and BQ2683_RS02675 and BQ2683_RS02670 and BQ2683_RS03825 and BQ2683_RS00285 and BQ2683_RS10265 and BQ2683_RS03885 and BQ2683_RS08020 and BQ2683_RS04950 and BQ2683_RS03765 and BQ2683_RS07975 and BQ2683_RS03840 and BQ2683_RS03845 and BQ2683_RS12175 and BQ2683_RS03870 and BQ2683_RS03895 and BQ2683_RS03755 and BQ2683_RS01250 and BQ2683_RS02085 and BQ2683_RS09165 and BQ2683_RS09160 and BQ2683_RS02590 and BQ2683_RS03835 and BQ2683_RS09170 and BQ2683_RS01365 and BQ2683_RS01145 and BQ2683_RS03780 and BQ2683_RS03850 and BQ2683_RS03910 and BQ2683_RS04840 and BQ2683_RS11115 and BQ2683_RS07435 and BQ2683_RS04915 and BQ2683_RS03860 and BQ2683_RS03865 and BQ2683_RS03820 and BQ2683_RS09055 and BQ2683_RS04390 and BQ2683_RS03830 and BQ2683_RS03890 and BQ2683_RS03855 and BQ2683_RS05780 and BQ2683_RS05045 and BQ2683_RS09585 and BQ2683_RS04790 and BQ2683_RS04835 and BQ2683_RS05800 and BQ2683_RS07410 and BQ2683_RS02595 and BQ2683_RS05315 and BQ2683_RS03905 and BQ2683_RS05250 and BQ2683_RS03880) or BQ2683_RS05750 or BQ2683_RS05035 or BQ2683_RS05765

4. RNA transcription
   -> RNA transcription  (cytoplasm)
   Genes: (BQ2683_RS08010 or BQ2683_RS08005) and BQ2683_RS02640 and BQ2683_RS07995 and BQ2683_RS05190 and (BQ2683_RS08005 or BQ2683_RS08010) and BQ2683_RS03295 and BQ2683_RS03760

Boundary reactions, cytoplasm, leaves the system: 5-Methylthio-D-ribose.

Boundary reactions, cytoplasm, both ways: 4,5-dihydroxy-2,3-pentanedione; Produced biomass; Peptidoglycan polymer (n-1 subunits).

Boundary reactions, extracellular, both ways: 1,2-Diacyl-sn-glycerol (dioctadecanoyl, n-C18:0); Acetaldehyde; N-acetyl-D-glucosamine; D-alanine; L-alanine; L-alanyl-L-aspartate; L-alanyl-L-glutamine; L-alanyl-L-glutamate; L-alanylglycine; L-alanyl-L-histidine; L-alanyl-L-leucine; L-alanyl-L-threonine; S-Adenosyl-L-methionine; D-Arabinose; Arbutin; L-aspartate; Biotin; calcium(2+); Cadmium; L-cysteinylglycine; Chloride; Carbon dioxide; Co2+; chromate; Cu2+; laurate; Ethanol; Fe2+; Fe3+; Folate; Formate; D-Fructose; galactitol; D-Glucosamine; D-glucose; D-gluconate; L-glutamate; Glycyl-L-asparagine; Glycyl-L-aspartate; Gly-Cys; Glycyl-L-glutamine; Glycyl-L-glutamate; Glycylleucine; Glycyl-L-methionine; Glycylphenylalanine; Glycylproline; Glycyl-L-tyrosine; proton; Water; Hg2+; L-histidine; L-isoleucine; potassium; Maltose; D-Mannose; L-methionine; L-methionyl-L-alanine; magnesium; Mn2+; D-Mannitol; Sodium; Ammonium; O2; Lead; L-phenylalanine; Protoheme; hydrogenphosphate; (R)-Pantothenate; L-proline; Putrescine; Pyridoxal; Riboflavin; Salicin; D-glucitol; L-serine; sulfate; Spermidine; Succinate; Sucrose; D-tagatose; Thiamin; Thymidine; Trehalose; L-tryptophan; uracil; L-valine; Xanthine; Zinc.

Subsystem: Exchange/demand reaction